Trehalose biosynthesis in Caballeronia calidae

Class: Glycan biosynthesis. Proteins placed by automatic annotation (unreviewed entries).

Member: alpha,alpha-trehalose-phosphate synthase (UDP-forming) (EC 2.4.1.15). Genes: AWB78_00921 (A0A157ZTI7), AWB78_01934 (A0A158AT98), AWB78_07440 (A0A158EEL0)
  D-glucose 6-phosphate + UDP-alpha-D-glucose = alpha,alpha-trehalose 6-phosphate + UDP + H(+) [RHEA:18889]
Member: trehalose-phosphatase (EC 3.1.3.12). Genes: AWB78_07439 (A0A158EF49)
  alpha,alpha-trehalose 6-phosphate + H2O = alpha,alpha-trehalose + phosphate [RHEA:23420]
Other members. Genes: AWB78_06278 (A0A158E5N6)
